Fatty acid beta-oxidation in Flexivirga oryzae

Class: Lipid metabolism. Proteins placed by automatic annotation (unreviewed entries).

Member: 3-hydroxyacyl-CoA dehydrogenase (EC 1.1.1.35). Genes: FHU39_002204 (A0A839N3B3)
  a (3S)-3-hydroxyacyl-CoA + NAD(+) = a 3-oxoacyl-CoA + NADH + H(+) [RHEA:22432]
